A KEGG organism pathway
Organism: Perognathus longimembris pacificus (Pacific pocket mouse) (Eukaryotes > Animals > Mammals > Rodents)
The steps and any description are KEGG's general ones. This genome's genes are matched to them by orthology.

Interactions and regulation (reference wiring, genes placed by orthology)
  Key: -> activation, -| inhibition, => induced expression, =| repressed expression, --- binding, -+- dissociation, ..> indirect effect, -/- lost interaction, ... state change.
  Tgfb1/Tgfb2/Tgfb3 -> the complex of Tgfbr1 + Tgfbr2
  Tgfbr1 -> Smad3 (phosphorylation)
  Smad3 ... Smad3
  Smad3 => Cdkn1a
  Mapk9/Mapk8/Mapk10 -> Smad3 (phosphorylation)
  Smad3 => Myc
  Egr2/Egr3 => Faslg
  Egr2/Egr3 --- Crebbp/Ep300
  Nfkb1 -| Nfkb1/Rela
  Nfkb1/Rela => Mmp9; Bcl2
  Nfkb1/Rela -+- Nfkbia
  Faslg -> Fas
  Fas -> Fadd
  Fadd -> Casp8
  Casp8 -> Bid; Casp3
  Pik3cb group (Pik3cb, Pik3ca, Pik3cd, Pik3r2, Pik3r3, Pik3r1) -> Akt2 group (Akt2, Akt3, Akt1, 125363440 [AKT]) (phosphorylation, indirect effect)
  Akt2 group -> Chuk/Ikbkb/Ikbkg (phosphorylation)
  Akt2 group -| Bad (phosphorylation)
  Chuk/Ikbkb/Ikbkg -> Nfkbia
  Tp53 => Bax; Fas; Cdkn1a
  Cdkn1a -| the complex of Ccne1/Ccne2 + Cdk2; the complex of Cdk2 + Ccna2/Ccna1/125339709 [CCNA]
  the complex of Ccne1/Ccne2 + Cdk2 -> Rb1
  Rb1 -+- E2f1/E2f2/E2f3
  Bcl2 -| Bax
  Apaf1 -> Casp9
  Apaf1 --- 125340682 [CYC] group (125340682 [CYC], 125342686 [CYC], 125343758 [CYC], 125343937 [CYC], 125346485 [CYC], 125346688 [CYC], 125346809 [CYC], 125346839 [CYC], 125349968 [CYC], 125350033 [CYC], 125352267 [CYC], 125353077 [CYC], 125353474 [CYC], 125357681 [CYC], 125363102 [CYC], 125363274 [CYC], 125365590 [CYC], 125366846 [CYC])
  Casp9 -> Casp3
  Birc5 -| Casp9; Casp3
  Atp6ap1/125357870 [ATPeVS1] --- Prkca/Prkcb/Prkcg
  Ccne1/Ccne2 -+- Rb1
  Jak1 group (Jak1, Jak2, Jak3, Tyk2) -> Stat1 group (Stat1, Stat2, Stat4, Stat5b, Stat6, 125366352 [STAT5A]); Stat3 (phosphorylation)
  Mapk9/Mapk8/Mapk10 -> Jun; Smad4
  Nfatc1 group (Nfatc1, Nfatc2, Nfatc3, Nfatc4, 125345045 [NFATC4]) => Tnf
  Calcium cation -> Ptk2b
  Ptk2b -> Src
  Src -> Grb2
  Grb2 -> Sos1/Sos2
  Sos1/Sos2 -> Hras/Kras/Nras
  Hras/Kras/Nras -> Araf/Braf/Raf1; Map3k1
  Araf/Braf/Raf1 -> Map2k1/Map2k2 (phosphorylation)
  Map2k1/Map2k2 -> Mapk3/Mapk1 (phosphorylation)
  Mapk3/Mapk1 -> Creb1 group (Creb1, Creb3, Creb3l2, Creb3l3, Creb3l4, Creb3l1, Atf2, Atf4, Creb5, Atf6b) (phosphorylation, indirect effect)
  Prkca/Prkcb/Prkcg -> Araf/Braf/Raf1
  Nfkbia -+- Nfkb1/Rela
  the complex of Creb1 group + Atf2 => Cxcl8; Pcna
  Jun/Fos => Mmp9
  Tlr2 -> the complex of Myd88/125345116 [MYD88] + Tirap
  the complex of Myd88/125345116 [MYD88] + Tirap -> the complex of Irak1 + Irak4
  the complex of Irak1 + Irak4 -> Tirap
  Nfkb1/Rela => Tnf
  Irak4 -> Tlr4; Traf6
  Tlr4 -> Ticam2
  Ticam2 -> Ticam1
  Ticam1 -> Traf3
  Traf3 -> Tbk1
  Traf6 -> Tab1
  Tlr3 -> Ticam1
  Map3k7 -> Chuk/Ikbkb/Ikbkg; Map2k1/Map2k2; Map2k3/Map2k6; Map2k4/Map2k7 (phosphorylation)
  Chuk/Ikbkb/Ikbkg phosphorylates Nfkbia
  Map2k3/Map2k6 -> Mapk13 group (Mapk13, Mapk14, Mapk11, Mapk12) (phosphorylation)
  Mapk13 group -> Mapk9 group (Mapk9, Mapk8, Mapk10, Jun)
  Map2k1/Map2k2 -> Mapk13 group; Mapk9/Mapk8/Mapk10 (phosphorylation)
  Mapk9/Mapk8/Mapk10 -> Src
  Mapk9/Mapk8/Mapk10 -> Mapk9 group (phosphorylation)
  125352688 [IFNA] group (125352688 [IFNA], 125352696 [IFNA], 125352709 [IFNA], 125355685 [IFNA], 125355696 [IFNA], 125355728 [IFNA], 125355740 [IFNA], 125355751 [IFNA]) -> Ifnar1
  Ifnar1 -> the complex of Stat1 + Stat2 (phosphorylation, indirect effect)
  the complex of Stat1 + Stat2 => Myd88/125345116 [MYD88]
  Rigi -> Mavs
  Mavs -> Traf3
  Ifih1 -> Mavs
  the complex of Tbk1 + Ikbke -> Irf3/Irf7 (phosphorylation)
  Irf3/Irf7 => 125352688 [IFNA] group; Ifnb1

Genes
  Pik3cb (125342393): phosphatidylinositol 4,5-bisphosphate 3-kinase catalytic subunit beta isoform [K00922; EC 2.7.1.153]
  Pik3ca (125351954): phosphatidylinositol 4,5-bisphosphate 3-kinase catalytic subunit alpha isoform [K00922; EC 2.7.1.153]
  Pik3cd (125354550): LOW QUALITY PROTEIN: phosphatidylinositol 4,5-bisphosphate 3-kinase catalytic subunit delta isoform [K00922; EC 2.7.1.153]
  Mmp9 (125352398): matrix metalloproteinase-9 (gelatinase B) [K01403; EC 3.4.24.35]
  Apaf1 (125359761): apoptotic protease-activating factor 1 isoform X1 [K02084]
  Bad (125362685): bcl2-associated agonist of cell death isoform X1 [K02158]
  Bax (125338870): apoptosis regulator BAX [K02159]
  Bcl2 (125363906): apoptosis regulator Bcl-2 isoform X1 [K02161]
  Casp3 (125339355): caspase-3 isoform X1 [K02187; EC 3.4.22.56]
  Cdk2 (125363256): cyclin-dependent kinase 2 isoform X1 [K02206; EC 2.7.11.22]
  Fadd (125361339): FAS-associated death domain protein [K02373]
  Nfkb1 (125341680): nuclear factor NF-kappa-B p105 subunit isoform X1 [K02580]
  Pik3r2 (125348916): phosphatidylinositol 3-kinase regulatory subunit beta [K02649]
  Pik3r3 (125355095): phosphatidylinositol 3-kinase regulatory subunit gamma [K02649]
  Pik3r1 (125367817): phosphatidylinositol 3-kinase regulatory subunit alpha isoform X1 [K02649]
  Prkca (125366443): LOW QUALITY PROTEIN: protein kinase C alpha type [K02677; EC 2.7.11.13]
  Hras (125362333): GTPase HRas isoform X1 [K02833]
  Sos1 (125356532): son of sevenless homolog 1 isoform X1 [K03099]
  Sos2 (125363420): son of sevenless homolog 2 isoform X1 [K03099]
  Tnf (125352808): tumor necrosis factor [K03156]
  Traf3 (125363299): TNF receptor-associated factor 3 [K03174]
  Traf6 (125361532): TNF receptor-associated factor 6 [K03175; EC 2.3.2.27]
  Atp6ap1 (125343736): V-type H+-transporting ATPase S1 subunit [K03662]
  125357870: V-type H+-transporting ATPase S1 subunit [K03662]
  Grb2 (125365698): growth factor receptor-bound protein 2 isoform X1 [K04364]
  Braf (125347225): serine/threonine-protein kinase B-raf isoform X1 [K04365; EC 2.7.11.1]
  Raf1 (125358819): RAF proto-oncogene serine/threonine-protein kinase isoform X1 [K04366; EC 2.7.11.1]
  Map2k1 (125340362): dual specificity mitogen-activated protein kinase kinase 1 [K04368; EC 2.7.12.2]
  Map2k2 (125348606): dual specificity mitogen-activated protein kinase kinase 2 [K04369; EC 2.7.12.2]
  Mapk3 (125340801): mitogen-activated protein kinase 3 [K04371; EC 2.7.11.24]
  Mapk1 (125349325): mitogen-activated protein kinase 1 [K04371; EC 2.7.11.24]
  Atf4 (125358158): cyclic AMP-dependent transcription factor ATF-4 [K04374]
  Elk1 (125343348): ETS domain-containing protein Elk-1 isoform X1 [K04375]
  Myc (125360808): myc proto-oncogene protein [K04377]
  Fos (125363230): protein c-Fos [K04379]
  Tgfbr2 (125353128): TGF-beta receptor type-2 isoform X1 [K04388; EC 2.7.11.30]
  Faslg (125360260): tumor necrosis factor ligand superfamily member 6 [K04389]
  Fas (125346313): tumor necrosis factor receptor superfamily member 6 [K04390]
  Casp8 (125350403): caspase-8 [K04398; EC 3.4.22.61]
  Casp9 (125354603): caspase-9 [K04399; EC 3.4.22.62]
  Tab1 (125358195): TGF-beta-activated kinase 1 and MAP3K7-binding protein 1 [K04403]
  Tab2 (125357392): TGF-beta-activated kinase 1 and MAP3K7-binding protein 2 [K04404]
  Map3k1 (125367414): mitogen-activated protein kinase kinase kinase 1 isoform X1 [K04416; EC 2.7.11.25]
  Map3k7 (125357128): mitogen-activated protein kinase kinase kinase 7 isoform X1 [K04427; EC 2.7.11.25]
  Map2k4 (125366471): dual specificity mitogen-activated protein kinase kinase 4 isoform X1 [K04430; EC 2.7.12.2]
  Map2k7 (125348683): dual specificity mitogen-activated protein kinase kinase 7 isoform X1 [K04431; EC 2.7.12.2]
  Map2k3 (125366093): dual specificity mitogen-activated protein kinase kinase 3 [K04432; EC 2.7.12.2]
  Map2k6 (125365364): dual specificity mitogen-activated protein kinase kinase 6 isoform X1 [K04433; EC 2.7.12.2]
  Mapk9 (125341845): mitogen-activated protein kinase 9 isoform X1 [K04440; EC 2.7.11.24]
  Mapk8 (125346549): mitogen-activated protein kinase 8 isoform X1 [K04440; EC 2.7.11.24]
  Mapk10 (125364712): mitogen-activated protein kinase 10 isoform X1 [K04440; EC 2.7.11.24]
  Mapk13 (125352181): mitogen-activated protein kinase 13 [K04441; EC 2.7.11.24]
  Mapk14 (125352654): mitogen-activated protein kinase 14 isoform X1 [K04441; EC 2.7.11.24]
  Mapk11 (125356681): LOW QUALITY PROTEIN: mitogen-activated protein kinase 11 [K04441; EC 2.7.11.24]
  Mapk12 (125357039): mitogen-activated protein kinase 12 isoform X1 [K04441; EC 2.7.11.24]
  Nfatc1 (125363835): nuclear factor of activated T-cells, cytoplasmic 1 isoform X1 [K04446]
  Jak2 (125339535): tyrosine-protein kinase JAK2 [K04447; EC 2.7.10.2]
  Jun (125355221): transcription factor Jun [K04448]
  Atf2 (125350538): LOW QUALITY PROTEIN: cyclic AMP-dependent transcription factor ATF-2 [K04450]
  Tp53 (125365886): cellular tumor antigen p53 [K04451]
  Akt2 (125338979): RAC-beta serine/threonine-protein kinase [K04456; EC 2.7.11.1]
  Akt3 (125359645): RAC-gamma serine/threonine-protein kinase isoform X1 [K04456; EC 2.7.11.1]
  125363440: RAC serine/threonine-protein kinase [K04456; EC 2.7.11.1]
  Akt1 (125363452): RAC-alpha serine/threonine-protein kinase [K04456; EC 2.7.11.1]
  Chuk (125346167): inhibitor of nuclear factor kappa-B kinase subunit alpha isoform X1 [K04467; EC 2.7.11.10]
  Crebbp (125340965): CREB-binding protein isoform X1 [K04498; EC 2.3.1.48]
  Ep300 (125357982): histone acetyltransferase p300 isoform X1 [K04498; EC 2.3.1.48]
  Smad4 (125364252): mothers against decapentaplegic homolog 4 isoform X1 [K04501]
  Tgfbr1 (125345915): TGF-beta receptor type-1 isoform X1 [K04674; EC 2.7.11.30]
  Stat3 (125366353): signal transducer and activator of transcription 3 isoform X1 [K04692]
  Bid (125342721): BH3-interacting domain death agonist [K04726]
  Myd88 (125342411): myeloid differentiation primary response protein MyD88 [K04729]
  125345116: myeloid differentiation primary response protein MyD88 [K04729]
  Irak1 (125343817): interleukin-1 receptor-associated kinase 1 [K04730; EC 2.7.11.1]
  Irak4 (125365792): interleukin-1 receptor-associated kinase 4 [K04733; EC 2.7.11.1]
  Nfkbia (125363243): NF-kappa-B inhibitor alpha [K04734]
  Rela (125361933): transcription factor p65 isoform X1 [K04735]
  Pcna (125353285): proliferating cell nuclear antigen [K04802]
  Ifnar1 (125351500): interferon alpha/beta receptor 1 [K05130]
  Tlr3 (125339466): toll-like receptor 3 isoform X1 [K05401]
  Tirap (125349499): toll-interleukin 1 receptor (TIR) domain-containing adaptor protein [K05403]
  Ticam2 (125342131): TRIF-related adaptor molecule [K05409]
  Tbk1 (125361735): TANK-binding kinase 1 [K05410; EC 2.7.11.10]
  Irf3 (125338811): interferon regulatory factor 3 [K05411]
  125352688: interferon alpha [K05414]
  125352696: interferon alpha [K05414]
  125352709: interferon alpha [K05414]
  125355685: interferon alpha [K05414]
  125355696: interferon alpha [K05414]
  125355728: interferon alpha [K05414]
  125355740: interferon alpha [K05414]
  125355751: interferon alpha [K05414]
  Ifnb1 (125352673): interferon beta [K05415]
  Src (125353459): proto-oncogene tyrosine-protein kinase Src [K05704; EC 2.7.10.2]
  Ticam1 (125347643): toll-like receptor adapter molecule 1 [K05842]
  Creb1 (125350355): cyclic AMP-responsive element-binding protein 1 isoform X1 [K05870]
  Ptk2b (125339296): protein-tyrosine kinase 2-beta isoform X1 [K05871; EC 2.7.10.2]
  Hspg2 (125354688): basement membrane-specific heparan sulfate proteoglycan core protein isoform X1 [K06255]
  Rb1 (125348277): retinoblastoma-associated protein isoform X1 [K06618]
  E2f3 (125352980): transcription factor E2F3 isoform X1 [K06620]
  Cdkn1a (125352645): cyclin-dependent kinase inhibitor 1 [K06625]
  Ccne1 (125338744): G1/S-specific cyclin-E1 [K06626]
  Ccne2 (125360962): G1/S-specific cyclin-E2 [K06626]
  125339709: LOW QUALITY PROTEIN: cyclin-A2-like [K06627]
  Ccna2 (125341412): cyclin-A2 [K06627]
  Ccna1 (125347890): cyclin-A1 [K06627]
  Ikbkb (125339226): inhibitor of nuclear factor kappa-B kinase subunit beta [K07209; EC 2.7.11.10]
  Ikbkg (125343265): NF-kappa-B essential modulator isoform X1 [K07210]
  Ikbke (125359552): inhibitor of nuclear factor kappa-B kinase subunit epsilon [K07211; EC 2.7.11.10]
  Kras (125342925): GTPase KRas isoform X1 [K07827]
  Nras (125355453): GTPase NRas [K07828]
  Birc5 (125365370): baculoviral IAP repeat-containing protein 5 [K08731]
  125340682: cytochrome c [K08738]
  125342686: cytochrome c [K08738]
  125343758: cytochrome c [K08738]
  125343937: cytochrome c [K08738]
  125346485: cytochrome c [K08738]
  125346688: cytochrome c [K08738]
  125346809: cytochrome c [K08738]
  125346839: cytochrome c [K08738]
  125349968: cytochrome c [K08738]
  125350033: cytochrome c [K08738]
  125352267: cytochrome c [K08738]
  125353077: cytochrome c [K08738]
  125353474: cytochrome c [K08738]
  125357681: cytochrome c [K08738]
  125363102: cytochrome c [K08738]
  125363274: cytochrome c [K08738]
  125365590: cytochrome c [K08738]
  125366846: cytochrome c [K08738]
  Araf (125343344): serine/threonine-protein kinase A-Raf [K08845; EC 2.7.11.1]
  Creb5 (125346776): cyclic AMP-responsive element-binding protein 5 isoform X1 [K09047]
  Creb3 (125339860): cyclic AMP-responsive element-binding protein 3 isoform X1 [K09048]
  Creb3l2 (125347188): cyclic AMP-responsive element-binding protein 3-like protein 2 [K09048]
  Creb3l3 (125348600): cyclic AMP-responsive element-binding protein 3-like protein 3 [K09048]
  Creb3l4 (125359105): cyclic AMP-responsive element-binding protein 3-like protein 4 [K09048]
  Creb3l1 (125362185): cyclic AMP-responsive element-binding protein 3-like protein 1 isoform X1 [K09048]
  Atf6b (125352747): cyclic AMP-dependent transcription factor ATF-6 beta isoform X1 [K09049]
  E2f2 (125354710): transcription factor E2F2 [K09389]
  Irf7 (125361218): interferon regulatory factor 7 isoform X1 [K09447]
  Cxcl8 (125365001): interleukin-8 [K10030]
  Ddb2 (125362234): DNA damage-binding protein 2 isoform X1 [K10140]
  Tlr2 (125341577): toll-like receptor 2 [K10159]
  Tlr4 (125347394): toll-like receptor 4 [K10160]
  Ddb1 (125362345): DNA damage-binding protein 1 isoform X1 [K10610]
  Jak1 (125355256): tyrosine-protein kinase JAK1 [K11217; EC 2.7.10.2]
  Jak3 (125348908): tyrosine-protein kinase JAK3 isoform X1 [K11218; EC 2.7.10.2]
  Tyk2 (125348719): non-receptor tyrosine-protein kinase TYK2 isoform X1 [K11219; EC 2.7.10.2]
  Stat1 (125350458): signal transducer and activator of transcription 1-alpha/beta [K11220]
  Stat2 (125362786): signal transducer and activator of transcription 2 isoform X1 [K11221]
  Stat4 (125350457): signal transducer and activator of transcription 4 [K11222]
  125366352: signal transducer and activator of transcription 5A [K11223]
  Stat5b (125365131): signal transducer and activator of transcription 5B isoform X1 [K11224]
  Stat6 (125362449): signal transducer and activator of transcription 6 [K11225]
  Ddx3x (125343280): ATP-dependent RNA helicase DDX3X [K11594; EC 5.6.2.7]
  125347887: LOW QUALITY PROTEIN: ATP-dependent RNA helicase DDX3X-like [K11594; EC 5.6.2.7]
  125361808: ATP-dependent RNA helicase DDX3X-like [K11594; EC 5.6.2.7]
  Egr2 (125346366): E3 SUMO-protein ligase EGR2 [K12496]
  Egr3 (125339449): early growth response protein 3 isoform X1 [K12497]
  Rigi (125362109): antiviral innate immune response receptor RIG-I isoform X1 [K12646; EC 5.6.2.6]
  Ifih1 (125350614): interferon-induced helicase C domain-containing protein 1 [K12647; EC 5.6.2.6]
  Mavs (125353299): mitochondrial antiviral-signaling protein [K12648]
  Tgfb1 (125338685): transforming growth factor beta-1 proprotein isoform X1 [K13375]
  Tgfb2 (125359114): transforming growth factor beta-2 proprotein isoform X1 [K13376]
  Tgfb3 (125363309): transforming growth factor beta-3 proprotein [K13377]
  Slc10a1 (125363276): sodium/bile acid cotransporter [K14341]
  Vdac3 (125339434): voltage-dependent anion-selective channel protein 3 isoform X1 [K15041]
  125359898: voltage-dependent anion-selective channel protein 3-like [K15041]
  Ywhab (125353817): 14-3-3 protein beta/alpha [K16197]
  125356548: 14-3-3 protein beta/alpha-like [K16197]
  Ywhaq (125356744): 14-3-3 protein theta [K16197]
  Ywhaz (125360428): 14-3-3 protein zeta/delta [K16197]
  Nfatc2 (125353892): LOW QUALITY PROTEIN: nuclear factor of activated T-cells, cytoplasmic 2 [K17332]
  Nfatc3 (125358263): nuclear factor of activated T-cells, cytoplasmic 3 isoform X1 [K17333]
  125345045: nuclear factor of activated T-cells, cytoplasmic 4-like [K17334]
  Nfatc4 (125345056): LOW QUALITY PROTEIN: nuclear factor of activated T-cells, cytoplasmic 4 [K17334]
  E2f1 (125352360): transcription factor E2F1 [K17454]
  Prkcb (125340531): protein kinase C beta type isoform X1 [K19662; EC 2.7.11.13]
  Prkcg (125338673): protein kinase C gamma type [K19663; EC 2.7.11.13]
  Smad3 (125341157): mothers against decapentaplegic homolog 3 [K23605]

The pathway described above: Hepatitis B - Perognathus longimembris pacificus (Pacific pocket mouse)
KEGG pathway plop05161
Class: Human Diseases > Infectious disease: viral
